Organism: Chenopodium quinoa
Source: MapMan bin assignment (PLAZA 5.0)

Component (4):
LOC110731282, LOC110701954, AUR62012768, AUR62015122

Regulator component (6):
LOC110737651, LOC110722653, LOC110714511, LOC110725180, AUR62010805, AUR62039206

MapMan bin: Protein homeostasis > ubiquitin-proteasome system > ubiquitin-fold protein conjugation > Cullin-based ubiquitylation complexes > CUL4-DDB1 E3 ubiquitin ligase complexes > substrate adaptor activities > COP1-SPA substrate adaptor subcomplex
Identifier: 19.2.2.8.3.4.4
Parent bin: Protein homeostasis > ubiquitin-proteasome system > ubiquitin-fold protein conjugation > Cullin-based ubiquitylation complexes > CUL4-DDB1 E3 ubiquitin ligase complexes > substrate adaptor activities
Child terms with annotated genes: Protein homeostasis > ubiquitin-proteasome system > ubiquitin-fold protein conjugation > Cullin-based ubiquitylation complexes > CUL4-DDB1 E3 ubiquitin ligase complexes > substrate adaptor activities > COP1-SPA substrate adaptor subcomplex > component COP1 (4); Protein homeostasis > ubiquitin-proteasome system > ubiquitin-fold protein conjugation > Cullin-based ubiquitylation complexes > CUL4-DDB1 E3 ubiquitin ligase complexes > substrate adaptor activities > COP1-SPA substrate adaptor subcomplex > regulator component SPA (6)
